Amino acid metabolism > biosynthesis > aspartate family > aspartate-derived amino acids > isoleucine > acetolactate synthase complex
Phyllostachys edulis, MapMan bin assignment (PLAZA 5.0)

Identifier: 4.1.2.2.8.3
Parent bin: Amino acid metabolism > biosynthesis > aspartate family > aspartate-derived amino acids > isoleucine
Child terms with annotated genes: Amino acid metabolism > biosynthesis > aspartate family > aspartate-derived amino acids > isoleucine > acetolactate synthase complex > catalytic subunit (3); Amino acid metabolism > biosynthesis > aspartate family > aspartate-derived amino acids > isoleucine > acetolactate synthase complex > regulatory subunit (8)

Amino acid metabolism > biosynthesis > aspartate family > aspartate-derived amino acids > isoleucine > acetolactate synthase complex > catalytic subunit (3):
- PH02Gene30946
- PH02Gene46551
- PH02Gene16054

Amino acid metabolism > biosynthesis > aspartate family > aspartate-derived amino acids > isoleucine > acetolactate synthase complex > regulatory subunit (8):
PH02Gene48587, PH02Gene39120, PH02Gene27826, PH02Gene48981, PH02Gene34179, PH02Gene06933, PH02Gene28326, PH02Gene34344
